One subsystem of EMBL GEMs Desulfotomaculum geothermicum DSM 3669, a genome-scale metabolic model of Desulfotomaculum geothermicum DSM 3669: 3 reactions and 3 genes.
The model file names no subsystems; reactions are grouped by the subsystem or pathway that their identifiers have in BiGG, VMH, KEGG or MetaCyc, so a group may be only a fragment of its pathway.

1. Fatty acid  CoA ligase  hexadecanoate, EC 6.2.1.3
   ATP + CoA + Hexadecanoate (n-C16:0) -> AMP + Palmitoyl-CoA (n-C16:0CoA) + Diphosphate  (cytosol)
   Genes: WP_092481429.1 or WP_092482556.1 or WP_092485840.1

2. Fatty acid  CoA ligase  hexadecenoate
   ATP + CoA + Hexadecenoate (n-C16:1) -> AMP + Hexadecenoyl-CoA (n-C16:1CoA) + Diphosphate  (cytosol)
   Genes: WP_092481429.1 or WP_092482556.1 or WP_092485840.1

3. Fatty acid  CoA ligase  octadecenoate
   ATP + CoA + Octadecenoate (n-C18:1) -> AMP + Octadecenoyl-CoA (n-C18:1CoA) + Diphosphate  (cytosol)
   Genes: WP_092481429.1 or WP_092482556.1 or WP_092485840.1

Subsystem: Fatty acid activation